# 30 > 1 > 2

Organism: Solanum tuberosum
Source: MapMan bin assignment (Mercator4 v7, UniTato)

30 > 1 > 2 > 5 (1):
- Soltu.DM.11G022140

Identifier: 30.1.2
Parent bin: 30 > 1
Child terms with annotated genes: 30 > 1 > 2 > 5 (1)
